MapMan bin: Phytohormone action > jasmonic acid
Species: Oryza alta
Database: MapMan bin assignment (PLAZA 5.0)
Identifier: 11.7
Parent bin: Phytohormone action
Child terms with annotated genes: Phytohormone action > jasmonic acid > biosynthesis (27); Phytohormone action > jasmonic acid > perception and signal transduction (11); Phytohormone action > jasmonic acid > conjugation and degradation (13)

Phytohormone action > jasmonic acid > biosynthesis (27):
- GWHGAZTO000786
- GWHGAZTO036558
- GWHGAZTO095458
- GWHGAZTO000124
- GWHGAZTO022874
- GWHGAZTO076756
- GWHGAZTO049256
- GWHGAZTO068911
- GWHGAZTO015431
- GWHGAZTO050836
- GWHGAZTO048839
- GWHGAZTO085453
- GWHGAZTO030854
- GWHGAZTO017202
- GWHGAZTO026864
- GWHGAZTO068714
- GWHGAZTO001280
- GWHGAZTO024828
- GWHGAZTO068915
- GWHGAZTO021970
- GWHGAZTO095888
- GWHGAZTO080529
- GWHGAZTO074919
- GWHGAZTO015435
- GWHGAZTO010423
- GWHGAZTO097279
- GWHGAZTO022425

Phytohormone action > jasmonic acid > perception and signal transduction (11):
GWHGAZTO001676, GWHGAZTO006009, GWHGAZTO022438, GWHGAZTO023246, GWHGAZTO024511, GWHGAZTO035133, GWHGAZTO045024, GWHGAZTO058319, GWHGAZTO074620, GWHGAZTO084049, GWHGAZTO092539

Phytohormone action > jasmonic acid > conjugation and degradation (13):
GWHGAZTO013707 GWHGAZTO035098 GWHGAZTO066332 GWHGAZTO014737 GWHGAZTO053920 GWHGAZTO011986 GWHGAZTO084018 GWHGAZTO058373 GWHGAZTO006065 GWHGAZTO010476 GWHGAZTO085323 GWHGAZTO062667 GWHGAZTO065637
